Epithelial cell signaling in Helicobacter pylori infection - Helicobacter ailurogastricus
KEGG pathway hail05120
Organism: Helicobacter ailurogastricus (Prokaryotes > Bacteria > Campylobacterota > Helicobacter)
The steps and any description are KEGG's general ones. This genome's genes are matched to them by orthology.
Class: Human Diseases > Infectious disease: bacterial

Two major virulence factors of H. pylori are the vacuolating cytotoxin (VacA) and the cag type-IV secretion system (T4SS) and its translocated effector protein, cytotoxin-associated antigen A (CagA). VacA binds to lipid rafts and glycosylphosphatidylinositol-anchored proteins (GPI-APs) of the target cell membrane. After insertion into the plasma membrane, VacA channels are endocytosed and eventually reach late endosomal compartments, increasing their permeability to anions with enhancement of the electrogenic vacuolar ATPase (v-ATPase) proton pump. In the presence of weak bases, osmotically active acidotropic ions will accumulate in the endosomes. This leads to water influx and vesicle swelling, an essential step in vacuole formation. In addition, it is reported that the VacA cleavage product binds to the tyrosine phosphatase receptor zeta (Ptprz) on epithelial cells and the induced signaling leads to the phosphorylation of the G protein-coupled receptor kinase-interactor 1 (Git1) and induces ulcerogenesis in mice. The other virulence factor cag T4SS mediates the translocation of the effector protein CagA, which is subsequently phosphorylated by a Src kinase. Phosphorylated CagA interacts with the protein tyrosine phosphatase SHP-2, thus stimulating its phosphatase activity. Activated SHP-2 is able to induce MAPK signalling through Ras/Raf-dependent and -independent mechanisms. Deregulation of this pathway by CagA may lead to abnormal proliferation and movement of gastric epithelial cells.

Interactions and regulation (reference wiring, genes placed by orthology):
  Key: -> activation, -| inhibition, => induced expression, =| repressed expression, --- binding, -+- dissociation, ..> indirect effect, -/- lost interaction, ... state change.
  ureI is linked to the complex of ureB + ureA via Urea
  Ammonia is linked to the complex of ureB + ureA (relation type not given)

Genes:
  ureB (ASB7_07240): urease subunit beta [K01428; EC 3.5.1.5]
  ureI (ASB7_07230): acid-activated urea channel [K03191]
  ASB7_02870: conjugal transfer protein TrbB [K03196; EC 7.4.2.8]
  ASB7_05190: putative protease [K08303; EC 3.4.-.-]
  ureA (ASB7_07260): urease subunit alpha [K14048; EC 3.5.1.5]
